MapMan bin: Protein modification > phosphorylation > TKL protein kinase superfamily
Species: Daucus carota
Database: MapMan bin assignment (PLAZA 5.0)
Identifier: 18.4.1
Parent bin: Protein modification > phosphorylation
Child terms with annotated genes: Protein modification > phosphorylation > TKL protein kinase superfamily > protein kinase (LRR-I) (6); Protein modification > phosphorylation > TKL protein kinase superfamily > LRR-X protein kinase families (17); Protein modification > phosphorylation > TKL protein kinase superfamily > protein kinase (LRR-XI) (28); Protein modification > phosphorylation > TKL protein kinase superfamily > protein kinase (LRR-XII) (19); Protein modification > phosphorylation > TKL protein kinase superfamily > LRR-XIII protein kinase families (5); Protein modification > phosphorylation > TKL protein kinase superfamily > protein kinase (LRR-XIV) (4); Protein modification > phosphorylation > TKL protein kinase superfamily > protein kinase (LRR-XV) (7); Protein modification > phosphorylation > TKL protein kinase superfamily > protein kinase (CrlRLK1) (15); Protein modification > phosphorylation > TKL protein kinase superfamily > protein kinase (DUF26) (11); Protein modification > phosphorylation > TKL protein kinase superfamily > protein kinase (Extensin) (8); Protein modification > phosphorylation > TKL protein kinase superfamily > protein kinase (L-lectin) (22); Protein modification > phosphorylation > TKL protein kinase superfamily > protein kinase (LRR-II) (14); Protein modification > phosphorylation > TKL protein kinase superfamily > protein kinase (LRK10-1-like) (5); Protein modification > phosphorylation > TKL protein kinase superfamily > protein kinase (LysM) (14); Protein modification > phosphorylation > TKL protein kinase superfamily > protein kinase (PERK) (10); Protein modification > phosphorylation > TKL protein kinase superfamily > protein kinase (RKF3) (11); Protein modification > phosphorylation > TKL protein kinase superfamily > G-Lectin protein kinase families (27); Protein modification > phosphorylation > TKL protein kinase superfamily > protein kinase (WAK/WAKL) (21); Protein modification > phosphorylation > TKL protein kinase superfamily > protein kinase (Crinkly-like) (6); Protein modification > phosphorylation > TKL protein kinase superfamily > protein kinase (C-Lectin) (1); Protein modification > phosphorylation > TKL protein kinase superfamily > URK kinase families (6); Protein modification > phosphorylation > TKL protein kinase superfamily > protein kinase (LRR-III) (45); Protein modification > phosphorylation > TKL protein kinase superfamily > protein kinase (MAP3K-RAF) (47); Protein modification > phosphorylation > TKL protein kinase superfamily > MLK protein kinase families (6); Protein modification > phosphorylation > TKL protein kinase superfamily > protein kinase (PERK-related) (8); Protein modification > phosphorylation > TKL protein kinase superfamily > receptor-like protein kinase (RLCK-II) (2); Protein modification > phosphorylation > TKL protein kinase superfamily > receptor-like protein kinase (RLCK-IV) (4); Protein modification > phosphorylation > TKL protein kinase superfamily > receptor-like protein kinase (RLCK-V) (6); Protein modification > phosphorylation > TKL protein kinase superfamily > receptor-like protein kinase (RLCK-VI) (15); Protein modification > phosphorylation > TKL protein kinase superfamily > RLCK-VII receptor-like protein kinase families (27); Protein modification > phosphorylation > TKL protein kinase superfamily > RLCK-VIII receptor-like protein kinase families (6); Protein modification > phosphorylation > TKL protein kinase superfamily > RLCK-IX receptor-like protein kinase families (18); Protein modification > phosphorylation > TKL protein kinase superfamily > protein kinase (LRR-IV) (4); Protein modification > phosphorylation > TKL protein kinase superfamily > receptor-like protein kinase (RLCK-X) (3); Protein modification > phosphorylation > TKL protein kinase superfamily > receptor-like protein kinase (RLCK-XI) (4); Protein modification > phosphorylation > TKL protein kinase superfamily > receptor-like protein kinase (RLCK-XII) (10); Protein modification > phosphorylation > TKL protein kinase superfamily > receptor-like protein kinase (RLCK-XIII) (2); Protein modification > phosphorylation > TKL protein kinase superfamily > receptor-like protein kinase (RLCK-XV) (2); Protein modification > phosphorylation > TKL protein kinase superfamily > protein kinase (LRR-V) (7); Protein modification > phosphorylation > TKL protein kinase superfamily > LRR-VI protein kinase families (16); Protein modification > phosphorylation > TKL protein kinase superfamily > protein kinase (LRR-VII) (16); Protein modification > phosphorylation > TKL protein kinase superfamily > LRR-VIII protein kinase families (8); Protein modification > phosphorylation > TKL protein kinase superfamily > protein kinase (LRR-IX) (6)

Protein modification > phosphorylation > TKL protein kinase superfamily > protein kinase (LRR-I) (6):
- DCAR_020871
- DCAR_012645
- DCAR_011004
- DCAR_026489
- DCAR_022514
- DCAR_010758

Protein modification > phosphorylation > TKL protein kinase superfamily > LRR-X protein kinase families (17):
DCAR_001384, DCAR_007119, DCAR_009060, DCAR_011176, DCAR_012706, DCAR_013115, DCAR_013753, DCAR_016084, DCAR_016586, DCAR_018606, DCAR_021513, DCAR_023507, DCAR_023534, DCAR_024174, DCAR_026030, DCAR_030331, DCAR_031907

Protein modification > phosphorylation > TKL protein kinase superfamily > protein kinase (LRR-XI) (28):
DCAR_001193 DCAR_003596 DCAR_017064 DCAR_019354 DCAR_016678 DCAR_020469 DCAR_005515 DCAR_013260 DCAR_029859 DCAR_026433 DCAR_024310 DCAR_025839 DCAR_001751 DCAR_016470 DCAR_007719 DCAR_009546 DCAR_012592 DCAR_022991 DCAR_002276 DCAR_010275 DCAR_014393 DCAR_021458 DCAR_010771 DCAR_018523 DCAR_001259
DCAR_018116 DCAR_012628 DCAR_014617

Protein modification > phosphorylation > TKL protein kinase superfamily > protein kinase (LRR-XII) (19):
DCAR_000584, DCAR_001149, DCAR_003146, DCAR_003938, DCAR_007384, DCAR_007900, DCAR_008729, DCAR_008730, DCAR_014276, DCAR_014277, DCAR_014787, DCAR_015434, DCAR_016313, DCAR_019417, DCAR_019418, DCAR_023116, DCAR_025549, DCAR_027138, DCAR_027544

Protein modification > phosphorylation > TKL protein kinase superfamily > LRR-XIII protein kinase families (5):
- DCAR_003718
- DCAR_016532
- DCAR_017583
- DCAR_018130
- DCAR_026079

Protein modification > phosphorylation > TKL protein kinase superfamily > protein kinase (LRR-XIV) (4):
- DCAR_020975
- DCAR_022976
- DCAR_028985
- DCAR_001579

Protein modification > phosphorylation > TKL protein kinase superfamily > protein kinase (LRR-XV) (7):
- DCAR_028658
- DCAR_000963
- DCAR_025434
- DCAR_030043
- DCAR_000765
- DCAR_007197
- DCAR_003078

Protein modification > phosphorylation > TKL protein kinase superfamily > protein kinase (CrlRLK1) (15):
DCAR_002886, DCAR_005365, DCAR_005745, DCAR_009391, DCAR_015328, DCAR_015585, DCAR_018647, DCAR_021517, DCAR_022482, DCAR_024571, DCAR_025396, DCAR_025397, DCAR_025419, DCAR_025444, DCAR_025762

Protein modification > phosphorylation > TKL protein kinase superfamily > protein kinase (DUF26) (11):
DCAR_008119, DCAR_029807, DCAR_029808, DCAR_029805, DCAR_004181, DCAR_004182, DCAR_024460, DCAR_024451, DCAR_008117, DCAR_015529, DCAR_005706

Protein modification > phosphorylation > TKL protein kinase superfamily > protein kinase (Extensin) (8):
- DCAR_012335
- DCAR_005750
- DCAR_011971
- DCAR_031953
- DCAR_003317
- DCAR_031302
- DCAR_026385
- DCAR_024711

Protein modification > phosphorylation > TKL protein kinase superfamily > protein kinase (L-lectin) (22):
- DCAR_010091
- DCAR_014973
- DCAR_001839
- DCAR_003814
- DCAR_024870
- DCAR_003092
- DCAR_021584
- DCAR_025764
- DCAR_001092
- DCAR_001760
- DCAR_009278
- DCAR_028065
- DCAR_015476
- DCAR_001803
- DCAR_017080
- DCAR_003811
- DCAR_013541
- DCAR_013237
- DCAR_001761
- DCAR_021839
- DCAR_003815
- DCAR_014128

Protein modification > phosphorylation > TKL protein kinase superfamily > protein kinase (LRR-II) (14):
- DCAR_026532
- DCAR_017931
- DCAR_010988
- DCAR_031121
- DCAR_007071
- DCAR_003490
- DCAR_007534
- DCAR_009897
- DCAR_010081
- DCAR_010079
- DCAR_026288
- DCAR_014255
- DCAR_031792
- DCAR_030137

Protein modification > phosphorylation > TKL protein kinase superfamily > protein kinase (LRK10-1-like) (5):
DCAR_007260, DCAR_011363, DCAR_015152, DCAR_023631, DCAR_031067

Protein modification > phosphorylation > TKL protein kinase superfamily > protein kinase (LysM) (14):
- DCAR_002357
- DCAR_006427
- DCAR_007516
- DCAR_007585
- DCAR_010965
- DCAR_010966
- DCAR_011313
- DCAR_013354
- DCAR_022756
- DCAR_022757
- DCAR_026179
- DCAR_026262
- DCAR_026528
- DCAR_028345

Protein modification > phosphorylation > TKL protein kinase superfamily > protein kinase (PERK) (10):
- DCAR_001584
- DCAR_003641
- DCAR_010454
- DCAR_012070
- DCAR_016068
- DCAR_017259
- DCAR_022115
- DCAR_023706
- DCAR_025897
- DCAR_030134

Protein modification > phosphorylation > TKL protein kinase superfamily > protein kinase (RKF3) (11):
- DCAR_015629
- DCAR_002769
- DCAR_015594
- DCAR_002768
- DCAR_005827
- DCAR_002767
- DCAR_003572
- DCAR_015591
- DCAR_018380
- DCAR_006700
- DCAR_002766

Protein modification > phosphorylation > TKL protein kinase superfamily > G-Lectin protein kinase families (27):
- DCAR_014526
- DCAR_002163
- DCAR_002165
- DCAR_002164
- DCAR_008825
- DCAR_008988
- DCAR_001513
- DCAR_012969
- DCAR_006216
- DCAR_012796
- DCAR_021210
- DCAR_028774
- DCAR_013588
- DCAR_024875
- DCAR_028074
- DCAR_009209
- DCAR_002168
- DCAR_028775
- DCAR_014110
- DCAR_004199
- DCAR_008099
- DCAR_002161
- DCAR_004163
- DCAR_024883
- DCAR_014271
- DCAR_019201
- DCAR_027878

Protein modification > phosphorylation > TKL protein kinase superfamily > protein kinase (WAK/WAKL) (21):
DCAR_001365, DCAR_001366, DCAR_003379, DCAR_010279, DCAR_010945, DCAR_015019, DCAR_015393, DCAR_015402, DCAR_015405, DCAR_017641, DCAR_018687, DCAR_018688, DCAR_018797, DCAR_018917, DCAR_019492, DCAR_024055, DCAR_025671, DCAR_028601, DCAR_028838, DCAR_030583, DCAR_031991

Protein modification > phosphorylation > TKL protein kinase superfamily > protein kinase (Crinkly-like) (6):
DCAR_011812 DCAR_014394 DCAR_019108 DCAR_020837 DCAR_024823 DCAR_028458

Protein modification > phosphorylation > TKL protein kinase superfamily > protein kinase (C-Lectin) (1):
- DCAR_004343

Protein modification > phosphorylation > TKL protein kinase superfamily > URK kinase families (6):
- DCAR_002976
- DCAR_006187
- DCAR_011214
- DCAR_015038
- DCAR_022017
- DCAR_024142

Protein modification > phosphorylation > TKL protein kinase superfamily > protein kinase (LRR-III) (45):
- DCAR_003848
- DCAR_011855
- DCAR_026470
- DCAR_028931
- DCAR_020175
- DCAR_007458
- DCAR_010672
- DCAR_021475
- DCAR_000997
- DCAR_013567
- DCAR_007265
- DCAR_023997
- DCAR_021991
- DCAR_025758
- DCAR_018578
- DCAR_006860
- DCAR_023505
- DCAR_018047
- DCAR_031190
- DCAR_010854
- DCAR_022664
- DCAR_004560
- DCAR_011652
- DCAR_010870
- DCAR_003536
- DCAR_007836
- DCAR_011622
- DCAR_015028
- DCAR_026861
- DCAR_028486
- DCAR_017634
- DCAR_009046
- DCAR_024766
- DCAR_014586
- DCAR_030180
- DCAR_014170
- DCAR_026745
- DCAR_003427
- DCAR_027733
- DCAR_010637
- DCAR_028884
- DCAR_014853
- DCAR_020297
- DCAR_023775
- DCAR_020909

Protein modification > phosphorylation > TKL protein kinase superfamily > protein kinase (MAP3K-RAF) (47):
- DCAR_016487
- DCAR_000818
- DCAR_026131
- DCAR_027439
- DCAR_003964
- DCAR_004871
- DCAR_016841
- DCAR_019327
- DCAR_002513
- DCAR_023977
- DCAR_020451
- DCAR_004427
- DCAR_011004
- DCAR_021680
- DCAR_031311
- DCAR_006576
- DCAR_002711
- DCAR_008037
- DCAR_031740
- DCAR_022826
- DCAR_013719
- DCAR_020025
- DCAR_020143
- DCAR_001129
- DCAR_017839
- DCAR_030678
- DCAR_007175
- DCAR_002214
- DCAR_023370
- DCAR_002374
- DCAR_016842
- DCAR_009475
- DCAR_009051
- DCAR_020116
- DCAR_011327
- DCAR_001929
- DCAR_004711
- DCAR_014924
- DCAR_027963
- DCAR_021728
- DCAR_009186
- DCAR_017229
- DCAR_027235
- DCAR_006925
- DCAR_008868
- DCAR_019916
- DCAR_004072

Protein modification > phosphorylation > TKL protein kinase superfamily > MLK protein kinase families (6):
- DCAR_001540
- DCAR_005375
- DCAR_008539
- DCAR_020602
- DCAR_025516
- DCAR_025597

Protein modification > phosphorylation > TKL protein kinase superfamily > protein kinase (PERK-related) (8):
- DCAR_005533
- DCAR_008781
- DCAR_010682
- DCAR_016168
- DCAR_020482
- DCAR_022714
- DCAR_026379
- DCAR_032245

Protein modification > phosphorylation > TKL protein kinase superfamily > receptor-like protein kinase (RLCK-II) (2):
- DCAR_023982
- DCAR_028913

Protein modification > phosphorylation > TKL protein kinase superfamily > receptor-like protein kinase (RLCK-IV) (4):
DCAR_005901, DCAR_008616, DCAR_009329, DCAR_017775

Protein modification > phosphorylation > TKL protein kinase superfamily > receptor-like protein kinase (RLCK-V) (6):
DCAR_009802 DCAR_012785 DCAR_014520 DCAR_023399 DCAR_025743 DCAR_030424

Protein modification > phosphorylation > TKL protein kinase superfamily > receptor-like protein kinase (RLCK-VI) (15):
DCAR_002771, DCAR_003168, DCAR_003443, DCAR_003590, DCAR_005828, DCAR_009917, DCAR_014180, DCAR_014365, DCAR_014696, DCAR_017978, DCAR_020111, DCAR_020126, DCAR_021456, DCAR_022809, DCAR_025871

Protein modification > phosphorylation > TKL protein kinase superfamily > RLCK-VII receptor-like protein kinase families (27):
DCAR_028169, DCAR_028393, DCAR_005291, DCAR_015659, DCAR_006281, DCAR_005513, DCAR_009864, DCAR_026445, DCAR_027456, DCAR_016778, DCAR_008313, DCAR_010403, DCAR_026547, DCAR_004717, DCAR_015573, DCAR_018857, DCAR_024942, DCAR_006724, DCAR_004543, DCAR_005050, DCAR_014489, DCAR_026416, DCAR_007100, DCAR_005345, DCAR_024751,
DCAR_031037, DCAR_027395

Protein modification > phosphorylation > TKL protein kinase superfamily > RLCK-VIII receptor-like protein kinase families (6):
DCAR_005542, DCAR_005543, DCAR_006067, DCAR_013170, DCAR_023398, DCAR_023917

Protein modification > phosphorylation > TKL protein kinase superfamily > RLCK-IX receptor-like protein kinase families (18):
DCAR_000676, DCAR_001398, DCAR_001478, DCAR_003021, DCAR_004397, DCAR_004561, DCAR_006932, DCAR_007636, DCAR_007736, DCAR_008611, DCAR_009453, DCAR_010502, DCAR_014463, DCAR_014587, DCAR_020176, DCAR_024716, DCAR_026405, DCAR_027095

Protein modification > phosphorylation > TKL protein kinase superfamily > protein kinase (LRR-IV) (4):
DCAR_006864, DCAR_000855, DCAR_014615, DCAR_006802

Protein modification > phosphorylation > TKL protein kinase superfamily > receptor-like protein kinase (RLCK-X) (3):
DCAR_003004, DCAR_016291, DCAR_025587

Protein modification > phosphorylation > TKL protein kinase superfamily > receptor-like protein kinase (RLCK-XI) (4):
DCAR_006885, DCAR_018137, DCAR_009412, DCAR_021371

Protein modification > phosphorylation > TKL protein kinase superfamily > receptor-like protein kinase (RLCK-XII) (10):
DCAR_000615 DCAR_005608 DCAR_008400 DCAR_012152 DCAR_013908 DCAR_015675 DCAR_015968 DCAR_018936 DCAR_028797 DCAR_029542

Protein modification > phosphorylation > TKL protein kinase superfamily > receptor-like protein kinase (RLCK-XIII) (2):
DCAR_006923, DCAR_008605

Protein modification > phosphorylation > TKL protein kinase superfamily > receptor-like protein kinase (RLCK-XV) (2):
- DCAR_020109
- DCAR_021349

Protein modification > phosphorylation > TKL protein kinase superfamily > protein kinase (LRR-V) (7):
- DCAR_002200
- DCAR_016086
- DCAR_004125
- DCAR_024985
- DCAR_012990
- DCAR_019838
- DCAR_009736

Protein modification > phosphorylation > TKL protein kinase superfamily > LRR-VI protein kinase families (16):
- DCAR_000602
- DCAR_005213
- DCAR_007942
- DCAR_008405
- DCAR_009085
- DCAR_011312
- DCAR_011837
- DCAR_018215
- DCAR_020655
- DCAR_021769
- DCAR_021772
- DCAR_024811
- DCAR_026219
- DCAR_027395
- DCAR_027993
- DCAR_031046

Protein modification > phosphorylation > TKL protein kinase superfamily > protein kinase (LRR-VII) (16):
- DCAR_017906
- DCAR_022443
- DCAR_009472
- DCAR_006791
- DCAR_025994
- DCAR_014812
- DCAR_003996
- DCAR_019391
- DCAR_005210
- DCAR_020151
- DCAR_017907
- DCAR_028922
- DCAR_000879
- DCAR_027989
- DCAR_009947
- DCAR_007941

Protein modification > phosphorylation > TKL protein kinase superfamily > LRR-VIII protein kinase families (8):
- DCAR_001875
- DCAR_001957
- DCAR_003264
- DCAR_005176
- DCAR_018581
- DCAR_023965
- DCAR_028503
- DCAR_029512

Protein modification > phosphorylation > TKL protein kinase superfamily > protein kinase (LRR-IX) (6):
DCAR_026814 DCAR_030297 DCAR_005283 DCAR_024110 DCAR_002668 DCAR_011636
